Protein biosynthesis > organelle machinery > translation initiation > initiation factor (IF-1)
Trifolium pratense, MapMan bin assignment (PLAZA 5.0)

Identifier: 17.7.3.2
Parent bin: Protein biosynthesis > organelle machinery > translation initiation

Genes assigned to this bin (1):
- TPR.G40092
